Hic1
Organism: Mus musculus (translated from human by orthology)
Evidence: text mining, prediction, high-throughput screens or automatic expansion of pathway diagrams; not curated as such by hand
Identifier: Q9R1Y5
Protein name: Hypermethylated in cancer 1 protein

Text-mined or predicted regulation:
- Hic1 (Hypermethylated in cancer 1 protein) induces transcription of Hic1 [ExTRI; PMID 16301995, 19015639, 19491197, 19649206]
- Transcription factors without a cited paper, each regulates transcription of Hic1: Bcl11a, Foxp2, Mbd2, Zhx1, Znf207 [ReMap, DoRothEA confidence D]; Bcl3, Rad21, Zeb1 [ENCODE-proximal]; Ctcf [ENCODE-proximal, PAZAR, DoRothEA confidence D]; E2f4, Egr1, Ets1, Foxp1 [PAZAR, DoRothEA confidence D]